A KEGG organism pathway
Organism: Pteronotus mesoamericanus (Parnell's mustached bat) (Eukaryotes > Animals > Mammals > Chiroptera)
Derived from the reference map by orthology, which does not show that the pathway is active here.

Interactions and regulation (reference wiring, genes placed by orthology):
  L-Glutamate activates GRIA1/GRIA2, GRIN1 group (GRIN1, GRIN2A, GRIN2B, GRIN2C, GRIN2D) and GRM1/GRM5.
  GRIA1/GRIA2 acts indirectly on GRIN1 group.
  GRIN1 group is linked to CALML4 group (CALML4, CALM2, CALM1, CALML6, CALM3, CALML3, 129084580 [CALM], 129086576 [CALM]) via Calcium cation.
  CALML4 group is linked to CACNA1C and ITPR1/ITPR2/ITPR3 via Calcium cation.
  CALML4 group activates PPP3CB group (PPP3CB, PPP3CC, PPP3CA, PPP3R2, PPP3R1), ADCY1/ADCY8, CAMK2D group (CAMK2D, CAMK2A, CAMK2B, CAMK2G), HRAS/KRAS/NRAS and CAMK4.
  ADCY1/ADCY8 is linked to PRKACA/PRKACB and RAPGEF3 via 3',5'-Cyclic AMP.
  RAPGEF3 activates RAP1A/RAP1B.
  RAP1A/RAP1B activates BRAF/RAF1/ARAF.
  BRAF/RAF1/ARAF activates MAP2K1/MAP2K2.
  MAP2K1/MAP2K2 activates MAPK3/MAPK1.
  MAPK3/MAPK1 activates RPS6KA6 group (RPS6KA6, RPS6KA1, RPS6KA3, RPS6KA2).
  RPS6KA6 group activates ATF4 by phosphorylation.
  PRKACA/PRKACB activates RAP1A/RAP1B and MAPK3/MAPK1.
  PRKACA/PRKACB activates GRIA1/GRIA2 and PPP1R1A by phosphorylation.
  PPP1R1A inhibits PPP1CB/PPP1CA/PPP1CC.
  PPP1CB/PPP1CA/PPP1CC inhibits CAMK2D group.
  CAMK2D group activates GRM1/GRM5.
  CAMK2D group activates GRIA1/GRIA2 by phosphorylation.
  CAMK2D group acts indirectly on MAPK3/MAPK1.
  GRM1/GRM5 activates 129078244 [GNAQ].
  129078244 [GNAQ] activates PLCB2 group (PLCB2, PLCB3, PLCB4, PLCB1).
  PLCB2 group is linked to PRKCA/PRKCB/PRKCG via Diacylglycerol.
  PLCB2 group is linked to ITPR1/ITPR2/ITPR3 via D-myo-Inositol 1,4,5-trisphosphate.
  PRKCA/PRKCB/PRKCG acts indirectly on GRIN1 group.
  PPP3CB group inhibits PPP1R1A.
  HRAS/KRAS/NRAS activates BRAF/RAF1/ARAF.
  CAMK4 activates EP300/CREBBP by phosphorylation.
  EP300/CREBBP binds ATF4.

Genes:
  CALML4 (129063259): calmodulin-like protein 4 isoform X1 [K02183]
  CALM2 (129065634): calmodulin-2 [K02183]
  CALM1 (129065835): calmodulin-1 [K02183]
  CALML6 (129078752): calmodulin-like protein 6 [K02183]
  CALM3 (129082875): calmodulin-3 [K02183]
  129084580: calmodulin-like [K02183]
  129086576: calmodulin-alpha-like [K02183]
  CALML3 (129087301): calmodulin-like protein 3 [K02183]
  PRKCA (129070225): protein kinase C alpha type [K02677; EC 2.7.11.13]
  HRAS (129073113): GTPase HRas isoform X1 [K02833]
  PRKACA (129061554): cAMP-dependent protein kinase catalytic subunit alpha [K04345; EC 2.7.11.11]
  PRKACB (129065641): cAMP-dependent protein kinase catalytic subunit beta isoform X1 [K04345; EC 2.7.11.11]
  PPP3CB (129069877): serine/threonine-protein phosphatase 2B catalytic subunit beta isoform isoform X1 [K04348; EC 3.1.3.16]
  PPP3CC (129075010): serine/threonine-protein phosphatase 2B catalytic subunit gamma isoform isoform X1 [K04348; EC 3.1.3.16]
  PPP3CA (129085325): protein phosphatase 3 catalytic subunit alpha isoform X1 [K04348; EC 3.1.3.16]
  RAP1A (129063844): ras-related protein Rap-1A [K04353]
  BRAF (129062984): serine/threonine-protein kinase B-raf isoform X1 [K04365; EC 2.7.11.1]
  RAF1 (129088423): RAF proto-oncogene serine/threonine-protein kinase isoform X1 [K04366; EC 2.7.11.1]
  MAP2K1 (129064157): dual specificity mitogen-activated protein kinase kinase 1 [K04368; EC 2.7.12.2]
  MAP2K2 (129078155): dual specificity mitogen-activated protein kinase kinase 2 [K04369; EC 2.7.12.2]
  MAPK3 (129078069): mitogen-activated protein kinase 3 [K04371; EC 2.7.11.24]
  MAPK1 (129086248): mitogen-activated protein kinase 1 [K04371; EC 2.7.11.24]
  RPS6KA6 (129065331): ribosomal protein S6 kinase alpha-6 isoform X1 [K04373; EC 2.7.11.1]
  RPS6KA1 (129069204): ribosomal protein S6 kinase alpha-1 isoform X1 [K04373; EC 2.7.11.1]
  RPS6KA3 (129076934): ribosomal protein S6 kinase alpha-3 isoform X1 [K04373; EC 2.7.11.1]
  RPS6KA2 (129088189): ribosomal protein S6 kinase alpha-2 [K04373; EC 2.7.11.1]
  ATF4 (129077836): cyclic AMP-dependent transcription factor ATF-4 [K04374]
  EP300 (129077851): histone acetyltransferase p300 [K04498; EC 2.3.1.48]
  CREBBP (129083641): CREB-binding protein isoform X1 [K04498; EC 2.3.1.48]
  CAMK2D (129062638): calcium/calmodulin-dependent protein kinase type II subunit delta isoform X1 [K04515; EC 2.7.11.17]
  CAMK2A (129066548): calcium/calmodulin-dependent protein kinase type II subunit alpha isoform X1 [K04515; EC 2.7.11.17]
  CAMK2B (129068934): calcium/calmodulin-dependent protein kinase type II subunit beta isoform X1 [K04515; EC 2.7.11.17]
  CAMK2G (129069869): calcium/calmodulin-dependent protein kinase type II subunit gamma isoform X1 [K04515; EC 2.7.11.17]
  GRM1 (129067827): metabotropic glutamate receptor 1 isoform X1 [K04603]
  GRM5 (129072823): metabotropic glutamate receptor 5 isoform X1 [K04604]
  129078244: guanine nucleotide-binding protein G(q) subunit alpha [K04634]
  CACNA1C (129073529): voltage-dependent L-type calcium channel subunit alpha-1C [K04850]
  ITPR1 (129087685): inositol 1,4,5-trisphosphate receptor type 1 isoform X1 [K04958]
  ITPR2 (129084965): inositol 1,4,5-trisphosphate receptor type 2 [K04959]
  ITPR3 (129067386): inositol 1,4,5-trisphosphate receptor type 3 [K04960]
  GRIA1 (129066528): glutamate receptor 1 isoform X1 [K05197]
  GRIA2 (129072576): glutamate receptor 2 isoform X1 [K05198]
  GRIN1 (129079149): glutamate receptor ionotropic, NMDA 1 isoform X1 [K05208]
  GRIN2A (129083674): glutamate receptor ionotropic, NMDA 2A [K05209]
  GRIN2B (129085005): glutamate receptor ionotropic, NMDA 2B [K05210]
  GRIN2C (129086684): glutamate receptor ionotropic, NMDA 2C [K05211]
  GRIN2D (129082896): glutamate receptor ionotropic, NMDA 2D [K05212]
  PLCB2 (129064066): 1-phosphatidylinositol 4,5-bisphosphate phosphodiesterase beta-2 [K05858; EC 3.1.4.11]
  PLCB3 (129068613): 1-phosphatidylinositol 4,5-bisphosphate phosphodiesterase beta-3 [K05858; EC 3.1.4.11]
  PLCB4 (129070855): 1-phosphatidylinositol 4,5-bisphosphate phosphodiesterase beta-4 isoform X1 [K05858; EC 3.1.4.11]
  PLCB1 (129070857): 1-phosphatidylinositol 4,5-bisphosphate phosphodiesterase beta-1 isoform X1 [K05858; EC 3.1.4.11]
  CAMK4 (129083913): calcium/calmodulin-dependent protein kinase type IV isoform X1 [K05869; EC 2.7.11.17]
  PPP3R2 (129079661): calcineurin subunit B type 2 [K06268]
  PPP3R1 (129081330): calcineurin subunit B type 1 [K06268]
  PPP1CB (129066652): serine/threonine-protein phosphatase PP1-beta catalytic subunit [K06269; EC 3.1.3.16]
  PPP1CA (129068538): serine/threonine-protein phosphatase PP1-alpha catalytic subunit [K06269; EC 3.1.3.16]
  PPP1CC (129087372): serine/threonine-protein phosphatase PP1-gamma catalytic subunit [K06269; EC 3.1.3.16]
  KRAS (129084969): GTPase KRas isoform X1 [K07827]
  NRAS (129063946): GTPase NRas [K07828]
  RAP1B (129075864): ras-related protein Rap-1b [K07836]
  RAPGEF3 (129084894): Rap guanine nucleotide exchange factor 3 [K08014]
  ADCY1 (129068928): adenylate cyclase type 1 [K08041; EC 4.6.1.1]
  ADCY8 (129084082): adenylate cyclase type 8 [K08048; EC 4.6.1.1]
  PPP1R1A (129084539): protein phosphatase 1 regulatory subunit 1A isoform X1 [K08050]
  ARAF (129065223): serine/threonine-protein kinase A-Raf isoform X1 [K08845; EC 2.7.11.1]
  PRKCB (129076731): protein kinase C beta type isoform X1 [K19662; EC 2.7.11.13]
  PRKCG (129081586): protein kinase C gamma type isoform X1 [K19663; EC 2.7.11.13]

This pathway is Long-term potentiation - Pteronotus mesoamericanus (Parnell's mustached bat).
KEGG pathway ppam04720
Class: Organismal Systems > Nervous system
